Reactions with no subsystem in unclassified Opitutae (metagenomic species pangenome msp_0465) (part 3 of 3)
Subsystem of Gut microbiome atlas model msp_0465, a genome-scale metabolic model of unclassified Opitutae (metagenomic species pangenome msp_0465). It holds 508 reactions.

- H2O + GM2 -> Neu5Ac + GA2 in the cytosol. rxn06752 (EC 3.2.1.18), no gene assigned.
- H2O + Cyanoglycoside -> D-Glucose + Cyanohydrin in the cytosol. Cyanoglycoside glucohydrolase (EC 3.2.1.21), no gene assigned.
- H2O + Formyl-L-methionyl peptide <-> Formate + H+ + Methionyl peptide in the cytosol. Formyl-L-methionyl peptide amidohydrolase (EC 3.5.1.88), no gene assigned.
- H2O + Amide -> NH3 + Carboxylic acid in the cytosol. rxn07056 (EC 3.5.1.1, 3.5.1.2, 3.5.1.3, 3.5.1.4, 3.5.1.5, 3.5.1.6, 3.5.1.12, 3.5.1.19, 3.5.1.20, 3.5.1.29, 3.5.1.30, 3.5.1.35, 3.5.1.38, 3.5.1.42, 3.5.1.43, 3.5.1.44), no gene assigned.
- UDPglucuronate + N-Acetyl-beta-D-galactosaminyl-(1->4)-beta-D- glucuronosylproteoglycan <-> UDP + beta-D-Glucuronosyl-(1->3)-N-acetyl-beta-D-galactosaminyl-(1->4)- beta-D-glucuronosylproteoglycan in the cytosol. alpha-D-glucuronate:N-acetyl-beta-D-galactosaminyl-(1->4)-beta-D- (EC 2.4.1.226), no gene assigned.
- NADH + H+ + Chinone -> NAD + Quinol in the cytosol. NADH:quinone oxidoreductase (EC 1.6.5.2), no gene assigned.
- NADPH + H+ + Acetoacetyl-ACP -> NADP + (R)-3-Hydroxyacyl-[acyl-carrier protein] in the cytosol. 3-oxoacyl-[acyl-carrier-protein] reductase (n-C4:0) (EC 1.1.1.100), no gene assigned.
- H+ + Malonyl-acyl-carrierprotein- + cis-dec-3-enoyl-[acyl-carrier protein] -> CO2 + ACP + 3-oxo-cis-dodec-5-enoyl-[acyl-carrier protein] in the cytosol. 3-oxoacyl-[acyl-carrier-protein] synthase (n-C12:1) (EC 2.3.1.41), no gene assigned.
- NADPH + H+ + 3-oxo-cis-dodec-5-enoyl-[acyl-carrier protein] -> NADP + (R)-3-hydroxy-cis-dodec-5-enoyl-[acyl-carrier protein] in the cytosol. 3-oxoacyl-[acyl-carrier-protein] reductase (n-C12:1) (EC 1.1.1.100), no gene assigned.
- H2O + NAD + AIR -> NADH + 2 Formate + 4 H+ + 4-Amino-5-phosphomethyl-2-methylpyrimidine in the cytosol. 4-amino-2-methyl-5-phosphomethylpyrimidine synthetase, no gene assigned.
- S-Adenosyl-L-methionine + S + Dethiobiotin -> L-Methionine + H+ + BIOT + 5'-Deoxyadenosine in the cytosol. Biotin synthase (EC 2.8.1.6), no gene assigned.
- ATP + 1,2-Diacyl-sn-glycerol didodecanoyl -> ADP + 1,2-didodecanoyl-sn-glycerol 3-phosphate in the cytosol. diacylglycerol kinase (n-C12:0) (EC 2.7.1.107), no gene assigned.
- ATP + 1,2-Diacyl-sn-glycerol ditetradecanoyl -> ADP + 1,2-ditetradecanoyl-sn-glycerol 3-phosphate in the cytosol. diacylglycerol kinase (n-C14:0) (EC 2.7.1.107), no gene assigned.
- ATP + 1,2-Diacyl-sn-glycerol ditetradec-7-enoyl -> ADP + 1,2-ditetradec-7-enoyl-sn-glycerol 3-phosphate in the cytosol. diacylglycerol kinase (n-C14:1) (EC 2.7.1.107), no gene assigned.
- ATP + 1,2-Diacyl-sn-glycerol dihexadecanoyl -> ADP + 1,2-dihexadecanoyl-sn-glycerol 3-phosphate in the cytosol. diacylglycerol kinase (n-C16:0) (EC 2.7.1.107), no gene assigned.
- ATP + 1,2-Diacyl-sn-glycerol dihexadec-9-enoyl -> ADP + 1,2-dihexadec-9-enoyl-sn-glycerol 3-phosphate in the cytosol. diacylglycerol kinase (n-C16:1) (EC 2.7.1.107), no gene assigned.
- ATP + 1,2-Diacyl-sn-glycerol dioctadecanoyl -> ADP + 1,2-dioctadecanoyl-sn-glycerol 3-phosphate in the cytosol. diacylglycerol kinase (n-C18:0) (EC 2.7.1.107), no gene assigned.
- ATP + 1,2-Diacyl-sn-glycerol dioctadec-11-enoyl -> ADP + 1,2-dioctadec-11-enoyl-sn-glycerol 3-phosphate in the cytosol. diacylglycerol kinase (n-C18:1) (EC 2.7.1.107), no gene assigned.
- NADH + H+ + trans-3-cis-5-dodecenoyl-[acyl-carrier protein] -> NAD + cis-dodec-5-enoyl-[acyl-carrier protein] in the cytosol. enoyl-[acyl-carrier-protein] reductase (NADH) (n-C12:1) (EC 1.3.1.9), no gene assigned.
- H+ + Malonyl-acyl-carrierprotein- + cis-dodec-5-enoyl-[acyl-carrier protein] -> CO2 + ACP + 3-oxo-cis-myristol-7-eoyl-[acyl-carrier protein] in the cytosol. 3-oxoacyl-[acyl-carrier-protein] synthase (n-C14:1) (EC 2.3.1.41), no gene assigned.
- NADPH + H+ + 3-oxo-cis-myristol-7-eoyl-[acyl-carrier protein] -> NADP + (R)-3-hydroxy-cis-myristol-7-eoyl-[acyl-carrier protein] in the cytosol. 3-oxoacyl-[acyl-carrier-protein] reductase (n-C14:1) (EC 1.1.1.100), no gene assigned.
- NADH + H+ + trans-3-cis-7-myristoleoyl-[acyl-carrier protein] -> NAD + Tetradecenoyl-ACP in the cytosol. enoyl-[acyl-carrier-protein] reductase (NADH) (n-C14:1) (EC 1.3.1.9), no gene assigned.
- NADH + H+ + trans-3-cis-9-palmitoleoyl-[acyl-carrier protein] -> NAD + Hexadecenoyl-ACP in the cytosol. enoyl-[acyl-carrier-protein] reductase (NADH) (n-C16:1) (EC 1.3.1.9), no gene assigned.
- NADH + H+ + trans-octadec-2-enoyl-[acyl-carrier protein] -> NAD + Octadecanoyl-ACP in the cytosol. enoyl-[acyl-carrier-protein] reductase (NADH) (n-C18:0) (EC 1.3.1.9), no gene assigned.
- NADH + H+ + trans-3-cis-11-vacceoyl-[acyl-carrier protein] -> NAD + Octadecenoyl-ACP in the cytosol. enoyl-[acyl-carrier-protein] reductase (NADH) (n-C18:1) (EC 1.3.1.9), no gene assigned.
- ATP + CoA + H+ + Decanoate -> PPi + AMP + Decanoyl-CoA in the cytosol. fatty-acid-CoA ligase (decanoate transport via vectoral Co-A coupling) (EC 6.2.1.3), no gene assigned.
- ATP + CoA + H+ + Hexanoate -> PPi + AMP + Hexanoyl-CoA in the cytosol. fatty-acid-CoA ligase (hexanoate transport via vectoral Co-A coupling) (EC 6.2.1.3), no gene assigned.
- ATP + CoA + H+ + octanoate -> PPi + AMP + Octanoyl-CoA in the cytosol. fatty-acid-CoA ligase (octanoate transport via vectoral Co-A coupling) (EC 6.2.1.3), no gene assigned.
- H2O + Glycerophosphoserine -> L-Serine + Glycerol-3-phosphate in the cytosol. Glycerophosphodiester phosphodiesterase (Glycerophosphoserine) (EC 3.1.4.46), no gene assigned.
- L-Serine + CDP-diacylglycerol -> CMP + phosphatidylserine (Ecoli) in the cytosol. Phosphatidylserine syntase (Ecoli) (EC 2.7.8.8), no gene assigned.
- H+ + phosphatidylserine (Ecoli) -> CO2 + Phosphatidylethanolamine (Ecoli) in the cytosol. Phosphatidylserine decarboxylase (Ecoli) (EC 4.1.1.65), no gene assigned.
- H2O + 1-Acyl-sn-glycero-3-phosphoethanolamine dodecanoyl -> H+ + Glycerophosphoethanolamine + ddca in the cytosol. Lysophospholipase L1 (2-acylglycerophosphoethanolamine, n-C12:0) (periplasm) (EC 3.1.1.5), no gene assigned.
- H2O + 1-Acyl-sn-glycero-3-phosphoethanolamine tetradecanoyl -> H+ + Glycerophosphoethanolamine + Myristic acid in the cytosol. Lysophospholipase L1 (2-acylglycerophosphoethanolamine, n-C14:0) (periplasm) (EC 3.1.1.5), no gene assigned.
- H2O + 1-Acyl-sn-glycero-3-phosphoethanolamine tetradec-7-enoyl -> H+ + Glycerophosphoethanolamine + tetradecenoate in the cytosol. Lysophospholipase L1 (2-acylglycerophosphoethanolamine, n-C14:1) (periplasm) (EC 3.1.1.5), no gene assigned.
- H2O + 1-Acyl-sn-glycero-3-phosphoethanolamine hexadecanoyl -> H+ + Palmitate + Glycerophosphoethanolamine in the cytosol. Lysophospholipase L1 (2-acylglycerophosphoethanolamine, n-C16:0) (periplasm) (EC 3.1.1.5), no gene assigned.
- H2O + 1-Acyl-sn-glycero-3-phosphoethanolamine hexadec-9-enoyl -> H+ + Glycerophosphoethanolamine + hexadecenoate in the cytosol. Lysophospholipase L1 (2-acylglycerophosphoethanolamine, n-C16:1) (periplasm) (EC 3.1.1.5), no gene assigned.
- H2O + H+ + L-2-Lysophosphatidylethanolamine -> Glycerophosphoethanolamine + ocdca in the cytosol. Lysophospholipase L1 (2-acylglycerophosphoethanolamine, n-C18:0) (periplasm) (EC 3.1.1.5), no gene assigned.
- H2O + L-2-Lysophosphatidylethanolamine -> H+ + Glycerophosphoethanolamine + octadecenoate in the cytosol. Lysophospholipase L1 (2-acylglycerophosphoethanolamine, n-C18:1) (periplasm) (EC 3.1.1.5), no gene assigned.
- H2O + 1-Acyl-sn-glycero-3-phosphoglycerol dodecanoyl -> H+ + ddca + Glycerophosphoglycerol in the cytosol. Lysophospholipase L1 (2-acylglycerophosphoglycerol, n-C12:0) (periplasm) (EC 3.1.1.5), no gene assigned.
- H2O + Glycerophosphoglycerol -> Glycerol-3-phosphate + Glycerol in the cytosol. Glycerophosphodiester phosphodiesterase (Glycerophosphoglycerol) (EC 3.1.4.46), no gene assigned.
- H2O + 1-Acyl-sn-glycero-3-phosphoglycerol tetradecanoyl -> H+ + Glycerophosphoglycerol + Myristic acid in the cytosol. Lysophospholipase L1 (2-acylglycerophosphoglycerol, n-C14:0) (periplasm) (EC 3.1.1.5), no gene assigned.
- H2O + 1-Acyl-sn-glycero-3-phosphoglycerol tetradec-7-enoyl -> H+ + Glycerophosphoglycerol + tetradecenoate in the cytosol. Lysophospholipase L1 (2-acylglycerophosphoglycerol, n-C14:1) (periplasm) (EC 3.1.1.5), no gene assigned.
- H2O + 1-Acyl-sn-glycero-3-phosphoglycerol hexadecanoyl -> H+ + Palmitate + Glycerophosphoglycerol in the cytosol. Lysophospholipase L1 (2-acylglycerophosphoglycerol, n-C16:0) (periplasm) (EC 3.1.1.5), no gene assigned.
- H2O + 1-Acyl-sn-glycero-3-phosphoglycerol hexadec-9-enoyl -> H+ + Glycerophosphoglycerol + hexadecenoate in the cytosol. Lysophospholipase L1 (2-acylglycerophosphoglycerol, n-C16:1) (periplasm) (EC 3.1.1.5), no gene assigned.
- H2O + 1-Acyl-sn-glycero-3-phosphoglycerol octadecanoyl -> H+ + ocdca + Glycerophosphoglycerol in the cytosol. Lysophospholipase L1 (2-acylglycerophosphoglycerol, n-C18:0) (periplasm) (EC 3.1.1.5), no gene assigned.
- H2O + 1-Acyl-sn-glycero-3-phosphoglycerol octadec-11-enoyl -> H+ + Glycerophosphoglycerol + octadecenoate in the cytosol. Lysophospholipase L1 (2-acylglycerophosphoglycerol, n-C18:1) (periplasm) (EC 3.1.1.5), no gene assigned.
- H2O + 2-dodecanoyl-sn-glycerol 3-phosphate -> H+ + Glycerol-3-phosphate + ddca in the cytosol. Lysophospholipase L2 (2-acylglycerophosphotidate, n-C12:0) (EC 3.1.1.5), no gene assigned.
- H2O + 2-tetradecanoyl-sn-glycerol 3-phosphate -> H+ + Glycerol-3-phosphate + Myristic acid in the cytosol. Lysophospholipase L2 (2-acylglycerophosphotidate, n-C14:0) (EC 3.1.1.5), no gene assigned.
- H2O + 2-tetradec-7-enoyl-sn-glycerol 3-phosphate -> H+ + Glycerol-3-phosphate + tetradecenoate in the cytosol. Lysophospholipase L2 (2-acylglycerophosphotidate, n-C14:1) (EC 3.1.1.5), no gene assigned.
- H2O + 2-hexadecanoyl-sn-glycerol 3-phosphate -> H+ + Glycerol-3-phosphate + Palmitate in the cytosol. Lysophospholipase L2 (2-acylglycerophosphotidate, n-C16:0) (EC 3.1.1.5), no gene assigned.
- H2O + 2-hexadec-9-enoyl-sn-glycerol 3-phosphate -> H+ + Glycerol-3-phosphate + hexadecenoate in the cytosol. Lysophospholipase L2 (2-acylglycerophosphotidate, n-C16:1) (EC 3.1.1.5), no gene assigned.
- H2O + 2-octadecanoyl-sn-glycerol 3-phosphate -> H+ + Glycerol-3-phosphate + ocdca in the cytosol. Lysophospholipase L2 (2-acylglycerophosphotidate, n-C18:0) (EC 3.1.1.5), no gene assigned.
- H2O + 2-octadec-11-enoyl-sn-glycerol 3-phosphate -> H+ + Glycerol-3-phosphate + octadecenoate in the cytosol. Lysophospholipase L2 (2-acylglycerophosphotidate, n-C18:1) (EC 3.1.1.5), no gene assigned.
- H2O + 2-Acyl-sn-glycero-3-phosphoethanolamine dodecanoyl -> H+ + Glycerophosphoethanolamine + ddca in the cytosol. Lysophospholipase L2 (2-acylglycerophosphoethanolamine, n-C12:0) (EC 3.1.1.5), no gene assigned.
- H2O + 2-Acyl-sn-glycero-3-phosphoethanolamine tetradecanoyl -> H+ + Glycerophosphoethanolamine + Myristic acid in the cytosol. Lysophospholipase L2 (2-acylglycerophosphoethanolamine, n-C14:0) (EC 3.1.1.5), no gene assigned.
- H2O + 2-Acyl-sn-glycero-3-phosphoethanolamine tetradec-7-enoyl -> H+ + Glycerophosphoethanolamine + tetradecenoate in the cytosol. Lysophospholipase L2 (2-acylglycerophosphoethanolamine, n-C14:1) (EC 3.1.1.5), no gene assigned.
- H2O + 2-Acyl-sn-glycero-3-phosphoethanolamine (n-C16:0) -> H+ + Palmitate + Glycerophosphoethanolamine in the cytosol. Lysophospholipase L2 (2-acylglycerophosphoethanolamine, n-C16:0) (EC 3.1.1.5), no gene assigned.
- H2O + 2-Acyl-sn-glycero-3-phosphoethanolamine hexadec-9-enoyl -> H+ + Glycerophosphoethanolamine + hexadecenoate in the cytosol. Lysophospholipase L2 (2-acylglycerophosphoethanolamine, n-C16:1) (EC 3.1.1.5), no gene assigned.
- H2O + 2-Acyl-sn-glycero-3-phosphoethanolamine (n-C18:0) -> H+ + Glycerophosphoethanolamine + ocdca in the cytosol. Lysophospholipase L2 (2-acylglycerophosphoethanolamine, n-C18:0) (EC 3.1.1.5), no gene assigned.
- H2O + 2-Acyl-sn-glycero-3-phosphoethanolamine octadec-11-enoyl -> H+ + Glycerophosphoethanolamine + octadecenoate in the cytosol. Lysophospholipase L2 (2-acylglycerophosphoethanolamine, n-C18:1) (EC 3.1.1.5), no gene assigned.
- H2O + 2-Acyl-sn-glycero-3-phosphoglycerol dodecanoyl -> H+ + ddca + Glycerophosphoglycerol in the cytosol. Lysophospholipase L2 (2-acylglycerophosphoglycerol, n-C12:0) (EC 3.1.1.5), no gene assigned.
- H2O + 2-Acyl-sn-glycero-3-phosphoglycerol tetradecanoyl -> H+ + Glycerophosphoglycerol + Myristic acid in the cytosol. Lysophospholipase L2 (2-acylglycerophosphoglycerol, n-C14:0) (EC 3.1.1.5), no gene assigned.
- H2O + 2-Acyl-sn-glycero-3-phosphoglycerol tetradec-7-enoyl -> H+ + Glycerophosphoglycerol + tetradecenoate in the cytosol. Lysophospholipase L2 (2-acylglycerophosphoglycerol, n-C14:1) (EC 3.1.1.5), no gene assigned.
- H2O + 2-Acyl-sn-glycero-3-phosphoglycerol hexadecanoyl -> H+ + Palmitate + Glycerophosphoglycerol in the cytosol. Lysophospholipase L2 (2-acylglycerophosphoglycerol, n-C16:0) (EC 3.1.1.5), no gene assigned.
- H2O + 2-Acyl-sn-glycero-3-phosphoglycerol hexadec-9-enoyl -> H+ + Glycerophosphoglycerol + hexadecenoate in the cytosol. Lysophospholipase L2 (2-acylglycerophosphoglycerol, n-C16:1) (EC 3.1.1.5), no gene assigned.
- H2O + 2-Acyl-sn-glycero-3-phosphoglycerol octadecanoyl -> H+ + ocdca + Glycerophosphoglycerol in the cytosol. Lysophospholipase L2 (2-acylglycerophosphoglycerol, n-C18:0) (EC 3.1.1.5), no gene assigned.
- H2O + 2-Acyl-sn-glycero-3-phosphoglycerol octadec-11-enoyl -> H+ + Glycerophosphoglycerol + octadecenoate in the cytosol. Lysophospholipase L2 (2-acylglycerophosphoglycerol, n-C18:1) (EC 3.1.1.5), no gene assigned.
- ATP + L-Lysine + H+ + tRNA(Lys) -> PPi + AMP + L-Lysine-tRNA (Lys) in the cytosol. Lysyl-tRNA synthetase (EC 6.1.1.6), no gene assigned.
- H2O + dIMP -> Phosphate + H+ + Deoxyinosine in the cytosol. 5'-nucleotidase (dIMP) (EC 3.1.3.5), no gene assigned.
- H2O + GTP -> H+ + Guanosine + Triphosphate in the cytosol. Nucleoside triphosphate tripolyhydrolase (EC 3.1.5.1), no gene assigned.
- 3-phosphoadenylylsulfate + glutaredoxin (reduced) -> Adenosine 3-5-bisphosphate + Sulfite + glutaredoxin (oxidized) in the cytosol. phosphoadenylyl-sulfate reductase (glutaredoxin) (EC 1.8.4.8), no gene assigned.
- H2O + Adenosine 3-5-bisphosphate -> Phosphate + AMP + H+ in the cytosol. Adenosine 3',5'-bisphosphate 3'(2')-phosphohydrolase (EC 3.1.3.7), no gene assigned.
- ATP + Phosphate + H+ <-> ADP + PPi in the cytosol. polyphosphate kinase (EC 2.7.4.1), no gene assigned.
- 1.5 O2 + ProtoporphyrinogenIX -> 3 H2O + Protoporphyrin in the cytosol. protoporphyrinogen oxidase (aerobic) (EC 1.3.3.4), no gene assigned.
- Fe2+ + Protoporphyrin <-> Heme + 2 H+ in the cytosol. ferrochelatase, no gene assigned.
- 3 Fumarate + ProtoporphyrinogenIX -> 3 Succinate + Protoporphyrin in the cytosol. protoporphyrinogen oxidase (anaerobic) (EC 1.3.3.4), no gene assigned.
- NADH + H+ + L-Sorbose -> NAD + D-Gulitol in the cytosol. L-sorbitol dehydrogenase (L-sorbose-producing) (EC 1.1.1.14), no gene assigned.
- Amylose <-> Glycogen in the cytosol. 1,4-alpha-glucan branching enzyme (EC 2.4.1.18), no gene assigned.
- Phosphate + H+ + Glycogen <-> Glucose-1-phosphate + glycogen(n-1) in the cytosol. cpd00155 phosphorylase (EC 2.4.1.1), no gene assigned.
- Phosphate + H+ + branching glycogen <-> Glucose-1-phosphate + glycogen(n-1)branch in the cytosol. glycogen phosphorylase (EC 2.4.1.1), no gene assigned.
- ADPglucose + glycogen(n-1) <-> ADP + Glycogen in the cytosol. glycogen synthase (ADPGlc) (EC 2.4.1.21), no gene assigned.
- Glycogen <-> branching glycogen in the cytosol. 1,4-alpha-glucan branching enzyme (glycogen -> bglycogen) (EC 2.4.1.18), no gene assigned.
- UDP-glucose + glycogen(n-1) <-> UDP + Glycogen in the cytosol. glycogen synthase (UDPGlc) (EC 2.4.1.11), no gene assigned.
- ATP + CoA + H+ + hexacosanoate -> PPi + AMP + Hexacosanoyl-CoA in the cytosol. fatty-acid--CoA ligase (n-C26:0), peroxisomal (EC 6.2.1.3), no gene assigned.
- ATP + CoA + H+ + tetracosanoate -> PPi + AMP + Lignoceroyl-CoA in the cytosol. fatty-acid--CoA ligase (n-C24:0), peroxisomal (EC 6.2.1.3), no gene assigned.
- H2O + Octadecynoyl-ACP -> H+ + ACP + octadecynoate in the cytosol. fatty-acyl-ACP hydrolase (EC 3.1.2.14), no gene assigned.
- ATP + CoA + H+ + octadecynoate -> PPi + AMP + Octadecynoyl-CoA in the cytosol. fatty-acid--CoA ligase (octadecynoate) (EC 6.2.1.3), no gene assigned.
- NADH + H+ + Ubiquinone-6 -> NAD + Ubiquinol-6 in the cytosol. NADH dehydrogenase, mitochondrial (EC 1.6.99.3), no gene assigned.
- S + Dethiobiotin -> 2 H+ + BIOT in the cytosol. biotin synthase (EC 2.8.1.6), no gene assigned.
- GDP + GTP <-> Phosphate + H+ + GppppG in the cytosol. ATP adenylyltransferase (EC 2.7.7.53), no gene assigned.
- Phosphate + H+ + P1-(5'-adenosyl),P4-(5'-guanosyl) tetraphosphate -> ADP + GTP in the cytosol. ATP adenylyltransferase (EC 2.7.7.53), no gene assigned.
- CTP + Mevalonic acid -> CDP + 5-phosphomevalonate in the cytosol. mevalonate kinase (ctp) (EC 2.7.1.36), no gene assigned.
- S-Adenosyl-L-methionine + Cytosine -> S-Adenosyl-homocysteine + H+ + 5-Methylcytosine in the cytosol. cytosine 5-methyltransferase (EC 2.1.1.37), no gene assigned.
- 2,3-Dihydroxy-3-methylvalerate -> H2O + (R)-2-Oxo-3-methylpentanoate in the cytosol. dihydroxy-acid dehydratase (2,3-dihydroxy-3-methylpentanoate) (EC 4.2.1.9), no gene assigned.
- Starch <-> Dextrin in the cytosol. alpha-amylase (EC 3.2.1.1), no gene assigned.
- 2 H2O + Arabinan <-> 3 L-Arabinose in the cytosol. alpha-N-arabinofuranosidase (EC 3.2.1.55), no gene assigned.
- H2O + 1,4-beta-D-Xylan <-> Xylose in the cytosol. xylan 1,4-beta-xylosidase (EC 3.2.1.37), no gene assigned.
- 11 NADPH + 16 H+ + 6 Malonyl-CoA + 2-Methylbutyryl-CoA <-> 5 H2O + 11 NADP + 7 CoA + 6 CO2 + Fatty acid (Anteiso-C17:1) in the cytosol. b-ketoacyl synthetase (Anteiso-C17:1) (EC 2.3.1.41), no gene assigned.
- ATP + CoA + Fatty acid (Anteiso-C17:1) -> PPi + AMP + Anteiso-C17:1 CoA in the cytosol. fatty-acid--CoA ligase (anteiso-C17:1) (EC 6.2.1.3), no gene assigned.
- 11 NADPH + 16 H+ + 6 Malonyl-CoA + Isobutyryl-CoA <-> 5 H2O + 11 NADP + 7 CoA + 6 CO2 + Fatty acid (Iso-C16:1) in the cytosol. b-ketoacyl synthetase (Iso-C16:1) (EC 2.3.1.41), no gene assigned.
- ATP + CoA + Fatty acid (Iso-C16:1) -> PPi + AMP + Iso-C16:1 CoA in the cytosol. fatty-acid--CoA ligase (Iso-C16:1) (EC 6.2.1.3), no gene assigned.
- 11 NADPH + 16 H+ + 6 Malonyl-CoA + Isovaleryl-CoA <-> 5 H2O + 11 NADP + 7 CoA + 6 CO2 + Fatty acid (Iso-C17:1) in the cytosol. b-ketoacyl synthetase (Iso-C17:1) (EC 2.3.1.41), no gene assigned.
- ATP + CoA + Fatty acid (Iso-C17:1) -> PPi + AMP + Iso-C17:1 CoA in the cytosol. fatty-acid--CoA ligase (Iso-C17:1) (EC 6.2.1.3), no gene assigned.
- H2O + CMP + H+ -> NH3 + UMP in the cytosol. dCMP deaminase (CMP) (EC 3.5.4.12), no gene assigned.
- NAD + GTP -> NADP + GDP in the cytosol. NAD kinase (GTP) (EC 2.7.1.23), no gene assigned.
- NAD + dGTP -> NADP + dGDP in the cytosol. NAD kinase (dGTP) (EC 2.7.1.23), no gene assigned.
- H+ + 3-Phosphoglycerate + dGTP <-> 1,3-Bisphospho-D-glycerate + dGDP in the cytosol. rxn90002 (EC 2.7.2.3), no gene assigned.
- H+ + dATP + 3-Phosphoglycerate <-> dADP + 1,3-Bisphospho-D-glycerate in the cytosol. rxn90003 (EC 2.7.2.3), no gene assigned.
- NAD + TTP -> NADP + dTDP in the cytosol. NAD kinase (dTTP) (EC 2.7.1.23), no gene assigned.
- H2O + ATP + Cbl <-> Phosphate + PPi + Calomide in the cytosol. cob(I)alamin adenosyltransferase (EC 2.5.1.17), no gene assigned.
- H2O + Phosphatidylglycerophosphate -> Phosphate + H+ + Phospatidylglycerol (Ecoli) in the cytosol. Phosphatidylglycerol phosphate phosphatase (Ecoli) (EC 3.1.3.27), no gene assigned.
- 45 CDPglycerol + N-Acetyl-beta-D-mannosaminyl-1,4-N-acetyl-D- glucosaminyldiphosphoundecaprenol -> 45 CMP + Prenol-45n teichoic acid in the cytosol. CDP-glycerol:poly(glycerophosphate) glycerophosphotransferase (EC 2.7.8.12), no gene assigned.
- CO2 + Diisoheptadecanoylphosphatidylethanolamine -> 2 H+ + Diisoheptadecanoylphosphatidylserine in the cytosol. isoheptadecanoyl-phosphatidylserine decarboxylase (EC 4.1.1.65), no gene assigned.
- CO2 + Dianteisoheptadecanoylphosphatidylethanolamine -> 2 H+ + Dianteisoheptadecanoylphosphatidylserine in the cytosol. anteisoheptadecanoyl-phosphatidylserine decarboxylase (EC 4.1.1.65), no gene assigned.
- CO2 + Diisotetradecanoylphosphatidylethanolamine -> 2 H+ + Diisotetradecanoylphosphatidylserine in the cytosol. isotetradecanoyl-phosphatidylserine decarboxylase (EC 4.1.1.65), no gene assigned.
- CO2 + Diisopentadecanoylphosphatidylethanolamine -> 2 H+ + Diisopentadecanoylphosphatidylserine in the cytosol. isopentadecanoyl-phosphatidylserine decarboxylase (EC 4.1.1.65), no gene assigned.
- CO2 + Dianteisopentadecanoylphosphatidylethanolamine -> 2 H+ + Dianteisopentadecanoylphosphatidylserine in the cytosol. anteisopentadecanoyl-phosphatidylserine decarboxylase (EC 4.1.1.65), no gene assigned.
- CO2 + Diisohexadecanoylphosphatidylethanolamine -> 2 H+ + Diisohexadecanoylphosphatidylserine in the cytosol. isohexadecanoyl-phosphatidylserine decarboxylase (EC 4.1.1.65), no gene assigned.
- ATP + 1,2-Diisoheptadecanoyl-sn-glycerol -> ADP + 1,2-diisoheptadecanoyl-sn-glycerol 3-phosphate in the cytosol. isoheptadecanoyl-Diacylglycerol kinase (EC 2.7.1.107), no gene assigned.
- ATP + 1,2-Dianteisoheptadecanoyl-sn-glycerol -> ADP + 1,2-dianteisoheptadecanoyl-sn-glycerol 3-phosphate in the cytosol. anteisoheptadecanoyl-Diacylglycerol kinase (EC 2.7.1.107), no gene assigned.
- ATP + 1,2-Diisotetradecanoyl-sn-glycerol -> ADP + 1,2-diisotetradecanoyl-sn-glycerol 3-phosphate in the cytosol. isotetradecanoyl-Diacylglycerol kinase (EC 2.7.1.107), no gene assigned.
- ATP + 1,2-Diisopentadecanoyl-sn-glycerol -> ADP + 1,2-diisopentadecanoyl-sn-glycerol 3-phosphate in the cytosol. isopentadecanoyl-Diacylglycerol kinase (EC 2.7.1.107), no gene assigned.
- ATP + 1,2-Dianteisopentadecanoyl-sn-glycerol -> ADP + 1,2-dianteisopentadecanoyl-sn-glycerol 3-phosphate in the cytosol. anteisopentadecanoyl-Diacylglycerol kinase (EC 2.7.1.107), no gene assigned.
- ATP + 1,2-Diisohexadecanoyl-sn-glycerol -> ADP + 1,2-diisohexadecanoyl-sn-glycerol 3-phosphate in the cytosol. isohexadecanoyl-Diacylglycerol kinase (EC 2.7.1.107), no gene assigned.
- 24 CDPglycerol + Diglucosyl-1,2 dipalmitoylglycerol -> 24 CMP + Palmitoyllipoteichoic acid (n=24), linked, unsubstituted in the cytosol. palmitoyl-lipoteichoic acid synthesis (n=24), linked, unsubstituted (EC 2.7.8.12), no gene assigned.
- 24 CDPglycerol + Diglucosyl-1,2 dimyristoylglycerol -> 24 CMP + Myristoyllipoteichoic acid (n=24), linked, unsubstituted in the cytosol. myristoyl-lipoteichoic acid synthesis (n=24), linked, unsubstituted (EC 2.7.8.12), no gene assigned.
- 24 CDPglycerol + Diglucosyl-1,2 distearoylglycerol -> 24 CMP + Stearoyllipoteichoic acid (n=24), linked, unsubstituted in the cytosol. stearoyl-lipoteichoic acid synthesis (n=24), linked, unsubstituted (EC 2.7.8.12), no gene assigned.
- 24 CDPglycerol + Diglucosyl-1,2 diisoheptadecanoylglycerol -> 24 CMP + Isoheptadecanoyllipoteichoic acid (n=24), linked, unsubstituted in the cytosol. isoheptadecanoyl-lipoteichoic acid synthesis (n=24), linked, unsubstituted (EC 2.7.8.12), no gene assigned.
- 24 CDPglycerol + Diglucosyl-1,2 dianteisoheptadecanoylglycerol -> 24 CMP + Anteisoheptadecanoyllipoteichoic acid (n=24), linked, unsubstituted in the cytosol. anteisoheptadecanoyl-lipoteichoic acid synthesis (n=24), linked, unsubstituted (EC 2.7.8.12), no gene assigned.
- 24 CDPglycerol + Diglucosyl-1,2 diisotetradecanoylglycerol -> 24 CMP + Isotetradecanoyllipoteichoic acid (n=24), linked, unsubstituted in the cytosol. isotetradecanoyl-lipoteichoic acid synthesis (n=24), linked, unsubstituted (EC 2.7.8.12), no gene assigned.
- 24 CDPglycerol + Diglucosyl-1,2 diisopentadecanoylglycerol -> 24 CMP + Isopentadecanoyllipoteichoic acid (n=24), linked, unsubstituted in the cytosol. isopentadecanoyl-lipoteichoic acid synthesis (n=24), linked, unsubstituted (EC 2.7.8.12), no gene assigned.
- 24 CDPglycerol + Diglucosyl-1,2 dianteisopentadecanoylglycerol -> 24 CMP + Anteisopentadecanoyllipoteichoic acid (n=24), linked, unsubstituted in the cytosol. anteisopentadecanoyl-lipoteichoic acid synthesis (n=24), linked, unsubstituted (EC 2.7.8.12), no gene assigned.
- 24 CDPglycerol + Diglucosyl-1,2 diisohexadecanoylglycerol -> 24 CMP + Isohexadecanoyllipoteichoic acid (n=24), linked, unsubstituted in the cytosol. isohexadecanoyl-lipoteichoic acid synthesis (n=24), linked, unsubstituted (EC 2.7.8.12), no gene assigned.
- S-Adenosyl-L-methionine + tRNA uridine -> S-Adenosyl-homocysteine + H+ + tRNA containing thymine in the cytosol. S-Adenosyl-L-methionine:tRNA (uracil-5-)-methyltransferase (EC 2.1.1.35), no gene assigned.
- S-Adenosyl-L-methionine + tRNA guanine -> S-Adenosyl-homocysteine + H+ + tRNA containing N1-methylguanine in the cytosol. S-Adenosyl-L-methionine:tRNA (guanine-N1-)-methyltransferase (EC 2.1.1.31), no gene assigned.
- S-Adenosyl-L-methionine + tRNA guanine -> S-Adenosyl-homocysteine + tRNA containing N7-methylguanine in the cytosol. S-Adenosyl-L-methionine:tRNA (guanine-N7-)-methyltransferase (EC 2.1.1.33), no gene assigned.
- S-Adenosyl-L-methionine + tRNA guanine -> S-Adenosyl-homocysteine + H+ + tRNA containing 2'-O-methylguanosine in the cytosol. S-Adenosyl-L-methionine:tRNA (guanosine-2'-O-)-methyltransferase (EC 2.1.1.34), no gene assigned.
- H2O + Penicillin G -> H+ + Benzylpenicilloic acid in the cytosol. rxn11599 (EC 3.5.2.6), no gene assigned.
- NAD + 4-(Phosphonooxy)-threonine <-> NADH + CO2 + 3-Amino-2-oxopropyl phosphate in the cytosol. 4-(phosphonooxy)threonine:NAD oxidoreductase (EC 1.1.1.262), no gene assigned.
- S-Adenosyl-L-methionine + tRNA UpsiC -> S-Adenosyl-homocysteine + H+ + tRNA TpsiC in the cytosol. S-Adenosyl-L-methionine:tRNA (uracil-5-)-methyltransferase (EC 2.1.1.35), no gene assigned.
- H+ + cis,cis-Muconate <-> mucolactone in the cytosol. muconate cycloisomerase (EC 5.5.1.1), no gene assigned.
- NADPH + H+ + 3-Oxodecanoyl-CoA <-> NADP + (R)-Hydroxydecanoyl-CoA in the cytosol. (3R)-3-Hydroxyacyl-CoA:NADP+ oxidoreductase (EC 1.1.1.36), no gene assigned.
- NADPH + H+ + 3-Oxododecanoyl-CoA <-> NADP + (R)-3-Hydroxydodecanoyl-CoA in the cytosol. (R)-Hydroxyacyl-CoA:NADP oxidoreductase (EC 1.1.1.36), no gene assigned.
- NADPH + H+ + 3-Oxotetradecanoyl-CoA <-> NADP + (R)-3-hydroxytetradecanoyl-coa in the cytosol. (3R)-3-Hydroxyacyl-CoA:NADP+ oxidoreductase (EC 1.1.1.36), no gene assigned.
- NADPH + H+ + 3-Oxohexanoyl-CoA <-> NADP + (R)-Hydroxyhexanoyl-CoA in the cytosol. (3R)-3-Hydroxyacyl-CoA:NADP+ oxidoreductase (EC 1.1.1.36), no gene assigned.
- NADPH + H+ + 3-Oxooctanoyl-CoA <-> NADP + (R)-Hydroxyoctanoyl-CoA in the cytosol. (3R)-3-Hydroxyacyl-CoA:NADP+ oxidoreductase (EC 1.1.1.36), no gene assigned.
- PPi + AICAR <-> PRPP + C04051 in the cytosol. adenine phosphoribosyltransferase (EC 2.4.2.7), no gene assigned.
- H2O + Crotonyl-CoA <-> 3-Hydroxybutyryl-CoA in the cytosol. 3-Hydroxybutyryl-CoA-hydratase, no gene assigned.
- NAD + 3-Hydroxybutyryl-CoA <-> NADH + H+ + Acetoacetyl-CoA in the cytosol. 3-Hydroxybutyryl-CoA-reductase, no gene assigned.
- NADP + H+ + ferrodoxin (reduced form 4:2) <-> NADPH + ferrodoxin (oxidized form 4:2) in the cytosol. ferredoxin-NADP reductase (EC 1.18.1.2), no gene assigned.
- NADH + H+ + methylmenaquinone 7 -> NAD + methymenaquinol 7 in the cytosol. NADH dehydrogenase (methylmenaquinone7 & no proton) (EC 1.6.99.3), no gene assigned.
- L-Proline + Ubiquinone-8 -> H+ + 1-Pyrroline-5-carboxylate + Ubiquinol-8 in the cytosol. proline oxidase (EC 1.5.1.2), no gene assigned.
- 4-Aminobutanal + 1,3-Propanediamine + FADH2 -> H2O + FAD + Spermidine in the cytosol. Spermidine dehydrogenase, no gene assigned.
- 2 Undecaprenyl-diphospho-N-acetylmuramoyl--N-acetylglucosamine-L-ala-D-glu-meso-2-6-diaminopimeloyl-D-ala-D-ala -> 2 H+ + 2 Bactoprenyl diphosphate + two linked disacharide pentapeptide murein units (uncrosslinked, middle of chain) in the cytosol. Peptidoglycan subunit synthesis, no gene assigned.
- two linked disacharide pentapeptide murein units (uncrosslinked, middle of chain) <-> Ala-Ala + two disacharide linked murein units, pentapeptide corsslinked tripeptide (A2pm->A2pm) (middle of chain) in the cytosol. murein crosslinking transpeptidase 1B:(A2pm->A2pm) (periplasm), no gene assigned.
- H2O + two disacharide linked murein units, pentapeptide corsslinked tripeptide (A2pm->A2pm) (middle of chain) <-> Ala-Ala + two disacharide linked murein units, tripeptide crosslinked tripeptide (A2pm->A2pm) (middle of chain) in the cytosol. murein L,D-carboxypeptidase (murein5px3p) (periplasm) (EC 3.4.17.13), no gene assigned.
- H2O + two disacharide linked murein units, tripeptide crosslinked tripeptide (A2pm->A2pm) (middle of chain) <-> two linked disacharide tripeptide murein units (uncrosslinked, middle of chain) in the cytosol. murein L,D-endopeptidase (murein3px3p) (periplasm), no gene assigned.
- H2O + two disacharide linked murein units, pentapeptide corsslinked tripeptide (A2pm->A2pm) (middle of chain) <-> two linked disacharide pentapeptide and tripeptide murein units (uncrosslinked, middle of chain) in the cytosol. murein L,D-endopeptidase (murein5px3p) (periplasm), no gene assigned.
- ATP + N-Acetyl-D-glucosamine <-> ADP + N-Acetyl-D-glucosamine1-phosphate in the cytosol. ATP:N-acetyl-D-glucosamine 1-phosphotransferase (EC 2.7.1.162), no gene assigned.
- UTP + N-Acetyl-D-glucosamine1-phosphate <-> PPi + UDP-N-acetyl-D-galactosamine in the cytosol. UDP-N-acetylglucosamine diphosphorylase (EC 2.7.7.23), no gene assigned.
- UDP-N-acetyl-D-galactosamine + D-Glucuronyl-N-acetyl-1,3-beta-D-galactosaminylproteoglycan <-> UDP + N-Acetyl-beta-D-galactosaminyl-1,4-beta-D-glucuronyl-N-acetyl-1,3- beta-D-galactosaminylproteoglycan in the cytosol. UDP-N-acetyl-D-galactosamine:D-glucuronyl-N-acetyl-1,3-beta-D- (EC 2.4.1.175), no gene assigned.
- ATP + tRNA uridine + C15812 <-> PPi + AMP + C15811 + tRNA containing s2U in the cytosol. [enzyme]-S-sulfanylcysteine:tRNA-uridine sulfurtransferase(ATP-hydrolysing) (EC 2.8.1.4), no gene assigned.
- H2O2 + 2 H+ + 2 Cytochrome c2+ -> 2 H2O + 2 Cytochrome c3+ in the cytosol. Ferrocytochrome-c:hydrogen-peroxide oxidoreductase (EC 1.11.1.5), no gene assigned.
- AMP + Cytochrome c3+ + Selenite -> 2 H+ + Cytochrome c2+ + Adenylylselenate in the cytosol. AMP,sulfite:(acceptor) oxidoreductase (EC 1.8.99.2), no gene assigned.
- 2 Cytochrome c2+ + Adenylylselenate -> AMP + 2 Cytochrome c3+ + Selenite in the cytosol. AMP,sulfite:(acceptor) oxidoreductase (EC 1.8.99.2), no gene assigned.
- NADPH + H+ + flavodoxin (oxidized) <-> NADP + flavodoxin (reduced) in the cytosol. flavodoxin reductase (NADPH) (EC 1.18.1.2), no gene assigned.
- ATP + flavodoxin (reduced) <-> H2O + dATP + flavodoxin (oxidized) in the cytosol. ribonucleoside-triphosphate reductase (ATP) (flavodoxin), no gene assigned.
- CTP + flavodoxin (reduced) <-> H2O + dCTP + flavodoxin (oxidized) in the cytosol. ribonucleoside-triphosphate reductase (CTP) (flavodoxin), no gene assigned.
- CoA + p-hydroxyphenylpyruvate + 2 ferredoxin (oxidized) 2[4Fe-4S] <-> CO2 + H+ + 4-Hydroxyphenylacetyl-CoA + 2 ferredoxin (reduced) 2[4Fe-4S] in the cytosol. indolepyruvate ferredoxin oxidoreductase (hydroxyphenylpyvurate), no gene assigned.
- ferredoxin (reduced) 2[4Fe-4S] <-> ferredoxin (oxidized) 2[4Fe-4S] in the cytosol. Ech Hydrogenase, no gene assigned.
- FAD + GLCN <-> FADH2 + 2-Keto-D-gluconic acid in the cytosol. D-Gluconate:(acceptor) 2-oxidoreductase (EC 1.1.99.3), no gene assigned.
- NADPH + H+ + 2-Keto-D-gluconic acid -> NADP + GLCN in the cytosol. D-gluconate:NADP+ 2-oxidoreductase (EC 1.1.1.215), no gene assigned.